Organism: Odobenus rosmarus divergens. Proteins placed by automatic annotation (unreviewed entries).

Sub-pathway: L-ascorbate from UDP-alpha-D-glucuronate
Step 4 of 4: L-gulonolactone oxidase (EC 1.1.3.8). Genes: LOC101374448 (A0A2U3WR55)
  L-gulono-1,4-lactone + O2 = L-ascorbate + H2O2 + H(+) [RHEA:32363]

Pathway: L-ascorbate biosynthesis via UDP-alpha-D-glucuronate pathway (cofactor biosynthesis) in Odobenus rosmarus divergens.
